Organism: Williamsia sterculiae. Proteins placed by automatic annotation (unreviewed entries).

Member: coproporphyrinogen III oxidase (coproporphyrin-forming) (EC 1.3.3.15). Genes: SAMN05445060_1261 (A0A1N7EFK4)
  coproporphyrinogen III + 3 O2 = coproporphyrin III + 3 H2O2 [RHEA:43436]
Member: coproporphyrin ferrochelatase (EC 4.99.1.9). Genes: cpfC (SAMN05445060_1416, A0A1N7EKS1)
  Fe-coproporphyrin III + 2 H(+) = coproporphyrin III + Fe(2+) [RHEA:49572]

Pathway: protoheme biosynthesis (porphyrin-containing compound metabolism) in Williamsia sterculiae.
